Amino acid metabolism > biosynthesis > serine family
Setaria viridis, MapMan bin assignment (PLAZA 5.0)

Identifier: 4.1.4
Parent bin: Amino acid metabolism > biosynthesis
Child terms with annotated genes: Amino acid metabolism > biosynthesis > serine family > non-photorespiratory serine (6); Amino acid metabolism > biosynthesis > serine family > cysteine (6); Amino acid metabolism > biosynthesis > serine family > glycine (4)

Amino acid metabolism > biosynthesis > serine family > non-photorespiratory serine (6):
- LOC117863467 (D-3-phosphoglycerate dehydrogenase 3, chloroplastic)
- LOC117838175 (phosphoserine aminotransferase 1, chloroplastic)
- LOC117852973 (D-3-phosphoglycerate dehydrogenase 3, chloroplastic)
- Sevir.3G373801
- LOC117859838 (D-3-phosphoglycerate dehydrogenase 3, chloroplastic)
- LOC117833322 (phosphoserine phosphatase, chloroplastic)

Amino acid metabolism > biosynthesis > serine family > cysteine (6):
- LOC117854913 (probable serine acetyltransferase 1)
- LOC117848280 (cysteine synthase)
- LOC117839640 (probable serine acetyltransferase 4)
- LOC117857935 (cysteine synthase)
- LOC117848403 (probable serine acetyltransferase 5)
- LOC117837998 (probable serine acetyltransferase 2)

Amino acid metabolism > biosynthesis > serine family > glycine (4):
- LOC117849785 (serine hydroxymethyltransferase 4)
- LOC117856022 (serine hydroxymethyltransferase 4)
- LOC117857045 (serine hydroxymethyltransferase 7)
- LOC117866155 (serine hydroxymethyltransferase 4)
